Organism: Nocardioides seonyuensis. Proteins placed by automatic annotation (unreviewed entries).

Sub-pathway: L-homocysteine from S-adenosyl-L-homocysteine
Step 1 of 1: adenosylhomocysteinase (EC 3.13.2.1). Genes: ahcY (EXE58_13265, A0A4P7IK78)
  S-adenosyl-L-homocysteine + H2O = L-homocysteine + adenosine [RHEA:21708]

Pathway: L-homocysteine biosynthesis (amino-acid biosynthesis) in Nocardioides seonyuensis.
